Organism: Nostoc edaphicum CCNP1411. Proteins placed by automatic annotation (unreviewed entries).

Sub-pathway: L-threonine from L-aspartate
Step 1 of 5: aspartate kinase (EC 2.7.2.4). Genes: HUN01_19110 (A0A7D7QNG6)
  L-aspartate + ATP = 4-phospho-L-aspartate + ADP [RHEA:23776]
Step 2 of 5: aspartate-semialdehyde dehydrogenase (EC 1.2.1.11). Genes: asd (HUN01_21430, A0A7D7LEB4)
  L-aspartate 4-semialdehyde + phosphate + NADP(+) = 4-phospho-L-aspartate + NADPH + H(+) [RHEA:24284]
Step 3 of 5: homoserine dehydrogenase (EC 1.1.1.3). Genes: HUN01_16935 (A0A7D7QN15)
  L-homoserine + NADP(+) = L-aspartate 4-semialdehyde + NADPH + H(+) [RHEA:15761]
Step 4 of 5: homoserine kinase (EC 2.7.1.39). Genes: thrB (HUN01_10200, A0A7D7QFA2)
  L-homoserine + ATP = O-phospho-L-homoserine + ADP + H(+) [RHEA:13985]
Step 5 of 5: threonine synthase (EC 4.2.3.1). Genes: HUN01_33415 (A0A7D7LK02)
  O-phospho-L-homoserine + H2O = L-threonine + phosphate [RHEA:10840]

Pathway: L-threonine biosynthesis (amino-acid biosynthesis) in Nostoc edaphicum CCNP1411.
